superpathway of polyamine biosynthesis

Organism: Solanum melongena
Source: EggplantCyc enzyme list, placed on PMN pathways by enzyme name (computationally predicted pathway/genome database)

Reactions in order:
1. H2O + agmatine => ammonium + N-carbamoylputrescine (EC 3.5.3.12; AGMATINE-DEIMINASE-RXN)
   enzyme: agmatine deaminase, encoded by SME2.5_16813.1_G00001.1, SME2.5_16813.1_G00003.1, SME2.5_16813.1_G00005.1, SME2.5_30723.1_G00001.1
2. 2 H+ + N-carbamoylputrescine + H2O => putrescine + CO2 + ammonium (EC 3.5.1.53; N-CARBAMOYLPUTRESCINE-AMIDASE-RXN)
   enzyme: N-carbamoylputrescine amidohydrolase, encoded by SME2.5_07985.1_G00004.1
[spermidine biosynthesis I]
3. S-adenosyl-L-methionine + H+ => S-adenosyl 3-(methylsulfanyl)propylamine + CO2 (EC 4.1.1.50; SAMDECARB-RXN)
   enzyme: S-adenosylmethionine decarboxylase, encoded by SME2.5_13581.1_G00001.1, SME2.5_03661.1_G00007.1, SME2.5_05067.1_G00001.1, SME2.5_00960.1_G00014.1
4. putrescine + S-adenosyl 3-(methylsulfanyl)propylamine => H+ + spermidine + S-methyl-5'-thioadenosine (EC 2.5.1.16; SPERMIDINESYN-RXN)
   enzyme: spermidine synthase, encoded by SME2.5_12337.1_G00001.1, SME2.5_13135.1_G00002.1, SME2.5_06815.1_G00001.1, SME2.5_00918.1_G00009.1
[spermine biosynthesis]
5. spermidine + S-adenosyl 3-(methylsulfanyl)propylamine => H+ + spermine + S-methyl-5'-thioadenosine (EC 2.5.1.22; SPERMINE-SYNTHASE-RXN)
   enzyme: spermine synthase, encoded by SME2.5_00059.1_G00010.1
   follows step 3

Genes (14): SME2.5_16813.1_G00001.1, SME2.5_16813.1_G00003.1, SME2.5_16813.1_G00005.1, SME2.5_30723.1_G00001.1, SME2.5_07985.1_G00004.1, SME2.5_13581.1_G00001.1, SME2.5_03661.1_G00007.1, SME2.5_05067.1_G00001.1, SME2.5_00960.1_G00014.1, SME2.5_12337.1_G00001.1, SME2.5_13135.1_G00002.1, SME2.5_06815.1_G00001.1, SME2.5_00918.1_G00009.1, SME2.5_00059.1_G00010.1

Identifier: PWYQT-94
Pathway class: Amide, Amidine, Amine, and Polyamine Biosynthesis
Sub-pathways: spermine biosynthesis; spermidine biosynthesis I
Linked pathways: L-arginine -> urea cycle -> L-arginine biosynthesis II (acetyl cycle)
Evidence in the reference record: computational

Summary (from the reference record of this pathway):
General Information: The polyamines (the most common of which are putrescine, spermidine and spermine) are a group of positively charged organic polycations that are involved in many biological processes, including binding to nucleic acids, stabilizing membranes, and stimulating several enzymes. In plants, polyamines have been involved in senescence and morphogenesis [PMID 11537482]. Their specific molecular functions in vivo are however not yet fully understood. putrescine and spermidine are found in all life forms, and spermine is found mostly in eukaryotes. putrescine is formed from L-arginine by arginine decarboxylase (ADC) (this pathway or, putatively, via putrescine biosynthesis I). [Note: putrescine can also be formed directly from L-ornithine by ornithine decarboxylase (ODC; EC 4.1.1.7). However, it has been shown in the literature that Arabidopsis thaliana most likely lacks enzymes catalyzing reaction EC 4.1.1.17 [PMID 11576438] (but is present in other plant species).] There are two flavors of the ADC pathway. In both cases L-arginine is first converted to agmatine by a biosynthetic arginine decarboxylase. However, in enterobacteria and mycobacteria agmatine is converted directly to putrescine by the enzyme agmatinase (this pathway), while in higher plants, Pseudomonas spp., Aeromonas spp., and lactic bacteria, agmatine is first hydrolyzed by agmatine deiminase into N-carbamoylputrescine and ammonia, and putrescine is formed by removal of the ureido group from N-carbamoylputrescine by the enzyme N-carbamoylputrescine amidohydrolase (this pathway). spermidine and spermine are formed by the addition of a propylamine moiety to putrescine and spermidine, catalyzed by aminopropyltransferases termed spermidine and spermine synthase, respectively. The propylamine group is transferred from S-adenosyl 3-(methylthio)propylamine, which is produced by the action of the pyruvoyl-containing enzyme adenosylmethionine decarboxylase. The other product of the aminopropyltransferase reaction is S-methyl-5'-thioadenosine (MTA), which is recycled back to L-methionine. Although, in Arabidopsis, several enzyme have been predicted to have agmanitase activity, allowing the direct conversion of agmatine into putrescine, their activity remains to be confirmed.
